A KEGG organism pathway
Organism: Paludibacter propionicigenes (Prokaryotes > Bacteria > Bacteroidota > Paludibacter)
Genes are placed on KEGG's reference pathway by orthology. The organism may not use every step.

Genes:
- Palpr_1374: tRNA (5-methylaminomethyl-2-thiouridylate)-methyltransferase [K00566; EC 2.8.1.13]
- Palpr_1590: thiamine biosynthesis protein ThiS [K03154]
- Palpr_1594: Mov34/MPN/PAD-1 family protein [K21140; EC 3.13.1.6]

This pathway is Sulfur relay system - Paludibacter propionicigenes.
KEGG pathway ppn04122
Class: Genetic Information Processing > Folding, sorting and degradation
